Organism: Musa acuminata
Source: MapMan bin assignment (PLAZA 5.0)

Genes assigned to this bin (1):
- Ma08_g26230

MapMan bin: Coenzyme metabolism > tetrapyrrol biosynthesis > 5-aminolevulinic acid formation > glutamyl-tRNA synthetase (GluRS)
Identifier: 7.12.1.1
Parent bin: Coenzyme metabolism > tetrapyrrol biosynthesis > 5-aminolevulinic acid formation
